EIF5A hypusination in Penicillium rubens Wisconsin 54-1255

Class: Protein modification. Proteins placed by automatic annotation (unreviewed entries).

Member: deoxyhypusine monooxygenase (EC 1.14.99.29). Genes: LIA1 (Pc22g09120, B6HTJ9)
  [eIF5A protein]-deoxyhypusine + AH2 + O2 = [eIF5A protein]-hypusine + A + H2O [RHEA:14101]
